One subsystem of AGORA2 Capnocytophaga ochracea str Holt 25, a genome-scale metabolic model of Capnocytophaga ochracea str Holt 25, version 2.01: 169 reactions and 35 genes (part 2 of 2).

- CDP-1,2-ditetradec-7-enoylglycerol + L-serine => CMP + H+ + phosphatidylserine (ditetradec-7-enoyl, n-C14:1) in the cytosol. Phosphatidylserine syntase (n-C14:1) (EC 2.7.8.8), encoded by HMPREF1319_RS07315. MetaNetX MNXR69814.
- H+ + phosphatidylserine (ditetradec-7-enoyl, n-C14:1) => CO2 + phosphatidylethanolamine (ditetradec-7-enoyl, n-C14:1) in the cytosol. Phosphatidylserine decarboxylase (n-C14:1) (EC 4.1.1.65), encoded by HMPREF1319_RS01905 or WP_002672133.1. MetaNetX MNXR94266.
- 1-hexadecanoyl-sn-glycerol 3-phosphate + Palmitoyl-ACP (n-C16:0ACP) => acyl carrier protein + 1,2-dihexadecanoyl-sn-glycerol 3-phosphate in the cytosol. 1-hexadecanoyl-sn-glycerol 3-phosphate O-acyltransferase (n-C16:0) (EC 2.3.1.51), encoded by WP_002673615.1 or HMPREF1319_RS09070. MetaNetX MNXR81583.
- 1-hexadec-9-enoyl-sn-glycerol 3-phosphate + cis-hexadec-9-enoyl-[acyl-carrier protein] (n-C16:1) => acyl carrier protein + 1,2-dihexadec-9-enoyl-sn-glycerol 3-phosphate in the cytosol. 1-hexadec-7-enoyl-sn-glycerol 3-phosphate O-acyltransferase (n-C16:1) (EC 2.3.1.51), encoded by HMPREF1319_RS09070 or WP_002673615.1. MetaNetX MNXR81585.
- CTP + H+ + 1,2-dihexadec-9-enoyl-sn-glycerol 3-phosphate => CDP-1,2-dihexadec-9-enoylglycerol + Diphosphate in the cytosol. CDP-diacylglycerol synthetase (n-C16:1) (EC 2.7.7.41), encoded by HMPREF1319_RS09790 or WP_002671016.1 or HMPREF1319_RS10935 or WP_002671207.1. MetaNetX MNXR68652.
- CDP-1,2-dihexadec-9-enoylglycerol + Glycerol 3-phosphate => CMP + H+ + Phosphatidylglycerophosphate (dihexadec-9-enoyl, n-C16:1) in the cytosol. Phosphatidylglycerol synthase (n-C16:1) (EC 2.7.8.5), encoded by HMPREF1319_RS10940. MetaNetX MNXR69697.
- CDP-1,2-dihexadec-9-enoylglycerol + L-serine => CMP + H+ + phosphatidylserine (dihexadec-9-enoyl, n-C16:1) in the cytosol. Phosphatidylserine syntase (n-C16:1) (EC 2.7.8.8), encoded by HMPREF1319_RS07315. MetaNetX MNXR69816.
- H+ + phosphatidylserine (dihexadec-9-enoyl, n-C16:1) => CO2 + phosphatidylethanolamine (dihexadec-9enoyl, n-C16:1) in the cytosol. Phosphatidylserine decarboxylase (n-C16:1) (EC 4.1.1.65), encoded by HMPREF1319_RS01905 or WP_002672133.1. MetaNetX MNXR84036.
- 1-octadecanoyl-sn-glycerol 3-phosphate + Octadecanoyl-ACP (n-C18:0ACP) => acyl carrier protein + 1,2-dioctadecanoyl-sn-glycerol 3-phosphate in the cytosol. 1-octadecanoyl-sn-glycerol 3-phosphate O-acyltransferase (n-C18:0) (EC 2.3.1.51), encoded by HMPREF1319_RS09070 or WP_002673615.1. MetaNetX MNXR81586.
- 1-octadec-11-enoyl-sn-glycerol 3-phosphate + cis-octadec-11-enoyl-[acyl-carrier protein] (n-C18:1) => acyl carrier protein + 1,2-dioctadec-11-enoyl-sn-glycerol 3-phosphate in the cytosol. 1-octadec-7-enoyl-sn-glycerol 3-phosphate O-acyltransferase (n-C18:1) (EC 2.3.1.51), encoded by HMPREF1319_RS09070 or WP_002673615.1. MetaNetX MNXR81588.
- CTP + H+ + 1,2-dioctadec-11-enoyl-sn-glycerol 3-phosphate => CDP-1,2-dioctadec-11-enoylglycerol + Diphosphate in the cytosol. CDP-diacylglycerol synthetase (n-C18:1) (EC 2.7.7.41), encoded by HMPREF1319_RS10935 or WP_002671016.1 or WP_002671207.1 or HMPREF1319_RS09790. MetaNetX MNXR68654.
- CDP-1,2-dioctadec-11-enoylglycerol + Glycerol 3-phosphate => CMP + H+ + Phosphatidylglycerophosphate (dioctadec-11-enoyl, n-C18:1) in the cytosol. Phosphatidylglycerol synthase (n-C18:1) (EC 2.7.8.5), encoded by HMPREF1319_RS10940. MetaNetX MNXR69699.
- CDP-1,2-dioctadec-11-enoylglycerol + L-serine => CMP + H+ + phosphatidylserine (dioctadec-11-enoyl, n-C18:1) in the cytosol. Phosphatidylserine syntase (n-C18:1) (EC 2.7.8.8), encoded by HMPREF1319_RS07315. MetaNetX MNXR69818.
- H+ + phosphatidylserine (dioctadec-11-enoyl, n-C18:1) => CO2 + phosphatidylethanolamine (dioctadec-11-enoyl, n-C18:1) in the cytosol. Phosphatidylserine decarboxylase (n-C18:1) (EC 4.1.1.65), encoded by WP_002672133.1 or HMPREF1319_RS01905. MetaNetX MNXR69807.
- ATP + CoA + Pimelate => AMP + Pimeloyl-CoA + Diphosphate in the cytosol. 6-carboxyhexanoate-CoA ligase (EC 6.2.1.14), no gene assigned. MetaNetX MNXR1141.
- CTP + D-Fructose 6-phosphate <=> CDP + D-Fructose 1,6-bisphosphate + H+ in the cytosol. CTP:D-fructose-6-phosphate 1-phosphotransferase, encoded by HMPREF1319_RS09650 or HMPREF1319_RS09865.
- 1,2-Diacyl-sn-glycerol (didodecanoyl, n-C12:0) + ATP => ADP + H+ + 1,2-didodecanoyl-sn-glycerol 3-phosphate in the cytosol. diacylglycerol kinase (n-C12:0) (EC 2.7.1.107), encoded by HMPREF1319_RS05615 or WP_002671745.1. MetaNetX MNXR94179.
- 1,2-Diacyl-sn-glycerol (ditetradecanoyl, n-C14:0) + ATP => ADP + H+ + 1,2-ditetradecanoyl-sn-glycerol 3-phosphate in the cytosol. diacylglycerol kinase (n-C14:0) (EC 2.7.1.107), encoded by WP_002671745.1 or HMPREF1319_RS05615. MetaNetX MNXR94180.
- 1,2-Diacyl-sn-glycerol (ditetradec-7-enoyl, n-C14:1) + ATP => ADP + H+ + 1,2-ditetradec-7-enoyl-sn-glycerol 3-phosphate in the cytosol. diacylglycerol kinase (n-C14:1) (EC 2.7.1.107), encoded by HMPREF1319_RS05615 or WP_002671745.1. MetaNetX MNXR94181.
- 1,2-Diacyl-sn-glycerol (dihexadecanoyl, n-C16:0) + ATP => ADP + H+ + 1,2-dihexadecanoyl-sn-glycerol 3-phosphate in the cytosol. diacylglycerol kinase (n-C16:0) (EC 2.7.1.107), encoded by WP_002671745.1 or HMPREF1319_RS05615. MetaNetX MNXR82117.
- 1,2-Diacyl-sn-glycerol (dihexadec-9-enoyl, n-C16:1) + ATP => ADP + H+ + 1,2-dihexadec-9-enoyl-sn-glycerol 3-phosphate in the cytosol. diacylglycerol kinase (n-C16:1) (EC 2.7.1.107), encoded by HMPREF1319_RS05615 or WP_002671745.1. MetaNetX MNXR94182.
- 1,2-Diacyl-sn-glycerol (dioctadecanoyl, n-C18:0) + ATP => ADP + H+ + 1,2-dioctadecanoyl-sn-glycerol 3-phosphate in the cytosol. diacylglycerol kinase (n-C18:0) (EC 2.7.1.107), encoded by HMPREF1319_RS05615 or WP_002671745.1. MetaNetX MNXR94183.
- 1,2-Diacyl-sn-glycerol (dioctadec-11-enoyl, n-C18:1) + ATP => ADP + H+ + 1,2-dioctadec-11-enoyl-sn-glycerol 3-phosphate in the cytosol. diacylglycerol kinase (n-C18:1) (EC 2.7.1.107), encoded by WP_002671745.1 or HMPREF1319_RS05615. MetaNetX MNXR94184.
- (2-Aminoethyl)phosphonate + CTP + H+ => CMP-2-aminoethylphosphonate + Diphosphate in the cytosol. Ethanolamine-Phosphate Cytidylyltransferase (EC 2.7.7.14), encoded by HMPREF1319_RS00220.
- 2-Acyl-Sn-Glycero-3-Phosphocholine + H2O => R total + sn-Glycero-3-phosphocholine + H+ in the cytosol. 2-Acyl-sn-glycero-3-phosphocholine acylhydrolase, encoded by WP_002674755.1.
- 2 H2O + Phosphatidylcholine <=> R total 2 position + R total + sn-Glycero-3-phosphocholine + 2 H+ in the cytosol. 2-Lysophosphatidylcholine acylhydrolase, encoded by WP_002674755.1.
- 2-Acyl-sn-glycero-3-phosphoethanolamine + H2O <=> R total + sn-Glycero-3-phosphoethanolamine in the cytosol. L-2-Lysophosphatidylethanolamine aldehydohydrolase, encoded by WP_002674755.1.
- sn-Glycero-3-phosphoethanolamine + H2O => Ethanolamine + Glycerol 3-phosphate + H+ in the cytosol. Glycerophosphodiester phosphodiesterase (Glycerophosphoethanolamine) (EC 3.1.4.46), encoded by WP_002675127.1 or HMPREF1319_RS06690. MetaNetX MNXR2803.
- Glycerol 3-phosphate + NAD+ <=> Dihydroxyacetone phosphate + H+ + NADH in the cytosol. Glycerol-3-Phosphate Dehydrogenase (NAD) (EC 1.1.1.94), encoded by HMPREF1319_RS09060 or HMPREF1319_RS09060. MetaNetX MNXR2438.
- Dihydroxyacetone phosphate + H2O => glycerone + phosphate in the cytosol. Alkaline Phosphatase (EC 3.1.3.1), encoded by HMPREF1319_RS08685 or WP_002673621.1. MetaNetX MNXR662.
- Glycerol 3-phosphate + NADP+ => Dihydroxyacetone phosphate + H+ + NADPH in the cytosol. glycerol-3-phosphate dehydrogenase (NADP) (EC 1.1.1.94), encoded by HMPREF1319_RS09060 or HMPREF1319_RS09060. Rhea 11099; KEGG R00844; MetaNetX MNXR99877.
- Glycerol 3-phosphate + Ubiquinone-8 => Dihydroxyacetone phosphate + Ubiquinol-8 in the cytosol. glycerol-3-phosphate dehydrogenase (ubiquinone-8) (EC 1.1.99.5), encoded by WP_002673612.1. MetaNetX MNXR69074.
- FAD + Glycerol 3-phosphate => Dihydroxyacetone phosphate + FADH2 in the cytosol. glycerol 3 phosphate dehydrogenase FAD irreversible, encoded by WP_002673612.1.
- sn-Glycero-3-phosphocholine + H2O => Choline + Glycerol 3-phosphate + H+ in the cytosol. Glycerophosphodiester Phosphodiesterase (Glycerophosphocholine) (EC 3.1.4.2, 3.1.4.46), encoded by WP_002675127.1 or HMPREF1319_RS06690. Rhea 16064; KEGG R01030; MetaNetX MNXR100410.
- ATP + Choline => ADP + choline phosphate(1-) + H+ in the cytosol. Choline Kinase (EC 2.7.1.32), encoded by HMPREF1319_RS02905. Rhea 12840; KEGG R01021; MetaNetX MNXR96702.
- cholesterol + Phosphatidylcholine => lysophosphatidylcholine + cholesterol ester in the cytosol. Phosphatidylcholine:Sterol O-Acyltransferase (EC 2.3.1.43), encoded by WP_002671741.1 or HMPREF1319_RS06980 or WP_002670914.1. Rhea 21207; KEGG R02114.
- H2O + lysophosphatidylcholine => R total + sn-Glycero-3-phosphocholine + H+ in the cytosol. Lysophospholipase, encoded by WP_002674755.1. MetaNetX MNXR101122.
- 2-Acyl-Sn-Glycero-3-Phosphocholine <=> lysophosphatidylcholine in the cytosol. Lysolecithin 2,3-acylmutase, encoded by WP_002671517.1 or HMPREF1319_RS10505.
- 1,2-Dianteisoheptadecanoyl-sn-glycerol + ATP => ADP + H+ + 1,2-dianteisoheptadecanoyl-sn-glycerol 3-phosphate (14-methyl-hexadecanoyl, anteiso-C17) in the cytosol. anteisoheptadecanoyl-Diacylglycerol kinase (EC 2.7.1.107), encoded by WP_002671745.1 or HMPREF1319_RS05615. MetaNetX MNXR28711.
- 1,2-Dianteisopentadecanoyl-sn-glycerol + ATP => ADP + H+ + 1,2-dianteisopentadecanoyl-sn-glycerol 3-phosphate (12-methyl-tetradecanoyl, anteiso-C15) in the cytosol. anteisopentadecanoyl-Diacylglycerol kinase (EC 2.7.1.107), encoded by HMPREF1319_RS05615 or WP_002671745.1. MetaNetX MNXR28714.
- 1,2-Diisoheptadecanoyl-sn-glycerol + ATP => ADP + H+ + 1,2-diisoheptadecanoyl-sn-glycerol 3-phosphate (15-methyl-hexadecanoyl, iso-C17) in the cytosol. isoheptadecanoyl-Diacylglycerol kinase (EC 2.7.1.107), encoded by HMPREF1319_RS05615 or WP_002671745.1. MetaNetX MNXR28710.
- 1,2-Diisohexadecanoyl-sn-glycerol + ATP => ADP + H+ + 1,2-diisohexadecanoyl-sn-glycerol 3-phosphate (14-methyl-pentadecanoyl, iso-C16) in the cytosol. isohexadecanoyl-Diacylglycerol kinase (EC 2.7.1.107), encoded by HMPREF1319_RS05615 or WP_002671745.1. MetaNetX MNXR28715.
- 1,2-Diisopentadecanoyl-sn-glycerol + ATP => ADP + H+ + 1,2-diisopentadecanoyl-sn-glycerol 3-phosphate (13-methyl-tetradecanoyl, iso-C15) in the cytosol. isopentadecanoyl-Diacylglycerol kinase (EC 2.7.1.107), encoded by WP_002671745.1 or HMPREF1319_RS05615. MetaNetX MNXR28713.
- 1,2-Diisotetradecanoyl-sn-glycerol + ATP => ADP + H+ + 1,2-diisotetradecanoyl-sn-glycerol 3-phosphate (12-methyl-tridecanoyl, iso-C14) in the cytosol. isotetradecanoyl-Diacylglycerol kinase (EC 2.7.1.107), encoded by WP_002671745.1 or HMPREF1319_RS05615. MetaNetX MNXR28712.
- 1-acyl-sn-glycerol 3-phosphate(2-) + H2O => laurate + Glycerol 3-phosphate + H+ in the cytosol. Lysophospholipase L1 (2-acylglycerophosphotidate, n-C12:0) (EC 3.1.1.5), encoded by WP_002671268.1 or WP_002673734.1. MetaNetX MNXR3269.
- 1-tetradecanoyl-sn-glycerol 3-phosphate + H2O => Glycerol 3-phosphate + H+ + tetradecanoate (n-C14:0) in the cytosol. Lysophospholipase L1 (2-acylglycerophosphotidate, n-C14:0) (EC 3.1.1.5), encoded by WP_002673734.1 or WP_002671268.1. MetaNetX MNXR3270.
- 1-tetradec-7-enoyl-sn-glycerol 3-phosphate + H2O => Glycerol 3-phosphate + H+ + tetradecenoate (n-C14:1) in the cytosol. Lysophospholipase L1 (2-acylglycerophosphotidate, n-C14:1) (EC 3.1.1.5), encoded by WP_002671268.1 or WP_002673734.1. MetaNetX MNXR69333.
- 1-hexadecanoyl-sn-glycerol 3-phosphate + H2O => Glycerol 3-phosphate + H+ + Hexadecanoate (n-C16:0) in the cytosol. Lysophospholipase L1 (2-acylglycerophosphotidate, n-C16:0) (EC 3.1.1.5), encoded by WP_002671268.1 or WP_002673734.1. MetaNetX MNXR69334.
- 1-hexadec-9-enoyl-sn-glycerol 3-phosphate + H2O => Glycerol 3-phosphate + H+ + Hexadecenoate (n-C16:1) in the cytosol. Lysophospholipase L1 (2-acylglycerophosphotidate, n-C16:1) (EC 3.1.1.5), encoded by WP_002673734.1 or WP_002671268.1. MetaNetX MNXR80380.
- 1-octadecanoyl-sn-glycerol 3-phosphate + H2O => Glycerol 3-phosphate + H+ + octadecanoate (n-C18:0) in the cytosol. Lysophospholipase L1 (2-acylglycerophosphotidate, n-C18:0) (EC 3.1.1.5), encoded by WP_002673734.1 or WP_002671268.1. MetaNetX MNXR69336.
- 1-octadec-11-enoyl-sn-glycerol 3-phosphate + H2O => Glycerol 3-phosphate + H+ + octadecenoate (n-C18:1) in the cytosol. Lysophospholipase L1 (2-acylglycerophosphotidate, n-C18:1) (EC 3.1.1.5), encoded by WP_002671268.1 or WP_002673734.1. MetaNetX MNXR69337.
- 1-Acyl-sn-glycero-3-phosphoethanolamine (n-C12:0) + H2O => laurate + sn-Glycero-3-phosphoethanolamine + H+ in the cytosol. Lysophospholipase L1 (2-acylglycerophosphoethanolamine, n-C12:0) (EC 3.1.1.5), encoded by WP_002671268.1 or WP_002673734.1. MetaNetX MNXR94194.
- 1-Acyl-sn-glycero-3-phosphoethanolamine (n-C14:0) + H2O => sn-Glycero-3-phosphoethanolamine + H+ + tetradecanoate (n-C14:0) in the cytosol. Lysophospholipase L1 (2-acylglycerophosphoethanolamine, n-C14:0) (EC 3.1.1.5), encoded by WP_002673734.1 or WP_002671268.1. MetaNetX MNXR3277.
- 1-Acyl-sn-glycero-3-phosphoethanolamine (n-C14:1) + H2O => sn-Glycero-3-phosphoethanolamine + H+ + tetradecenoate (n-C14:1) in the cytosol. Lysophospholipase L1 (2-acylglycerophosphoethanolamine, n-C14:1) (EC 3.1.1.5), encoded by WP_002671268.1 or WP_002673734.1. MetaNetX MNXR94195.
- 1-Acyl-sn-glycero-3-phosphoethanolamine (n-C16:0) + H2O => sn-Glycero-3-phosphoethanolamine + H+ + Hexadecanoate (n-C16:0) in the cytosol. Lysophospholipase L1 (2-acylglycerophosphoethanolamine, n-C16:0) (EC 3.1.1.5), encoded by WP_002673734.1 or WP_002671268.1. MetaNetX MNXR3279.
- 1-Acyl-sn-glycero-3-phosphoethanolamine (n-C16:1) + H2O => sn-Glycero-3-phosphoethanolamine + H+ + Hexadecenoate (n-C16:1) in the cytosol. Lysophospholipase L1 (2-acylglycerophosphoethanolamine, n-C16:1) (EC 3.1.1.5), encoded by WP_002673734.1 or WP_002671268.1. MetaNetX MNXR94196.
- 1-Acyl-sn-glycero-3-phosphoethanolamine (n-C18:0) + H2O => sn-Glycero-3-phosphoethanolamine + H+ + octadecanoate (n-C18:0) in the cytosol. Lysophospholipase L1 (2-acylglycerophosphoethanolamine, n-C18:0) (EC 3.1.1.5), encoded by WP_002671268.1 or WP_002673734.1. MetaNetX MNXR80382.
- 1-Acyl-sn-glycero-3-phosphoethanolamine (n-C18:1) + H2O => sn-Glycero-3-phosphoethanolamine + H+ + octadecenoate (n-C18:1) in the cytosol. Lysophospholipase L1 (2-acylglycerophosphoethanolamine, n-C18:1) (EC 3.1.1.5), encoded by WP_002673734.1 or WP_002671268.1. MetaNetX MNXR80383.
- 1-Acyl-sn-glycero-3-phosphoglycerol (n-C12:0) + H2O => laurate + Glycerophosphoglycerol + H+ in the cytosol. Lysophospholipase L1 (2-acylglycerophosphoglycerol, n-C12:0) (EC 3.1.1.5), encoded by WP_002673734.1 or WP_002671268.1. MetaNetX MNXR94197.
- Glycerophosphoglycerol + H2O => Glycerol 3-phosphate + Glycerol + H+ in the cytosol. Glycerophosphodiester phosphodiesterase (Glycerophosphoglycerol) (EC 3.1.4.46), encoded by HMPREF1319_RS06690 or WP_002675127.1. MetaNetX MNXR69183.
- 1-Acyl-sn-glycero-3-phosphoglycerol (n-C14:0) + H2O => Glycerophosphoglycerol + H+ + tetradecanoate (n-C14:0) in the cytosol. Lysophospholipase L1 (2-acylglycerophosphoglycerol, n-C14:0) (EC 3.1.1.5), encoded by WP_002671268.1 or WP_002673734.1. MetaNetX MNXR94198.
- 1-Acyl-sn-glycero-3-phosphoglycerol (n-C14:1) + H2O => Glycerophosphoglycerol + H+ + tetradecenoate (n-C14:1) in the cytosol. Lysophospholipase L1 (2-acylglycerophosphoglycerol, n-C14:1) (EC 3.1.1.5), encoded by WP_002671268.1 or WP_002673734.1. MetaNetX MNXR94199.
- 1-Acyl-sn-glycero-3-phosphoglycerol (n-C16:0) + H2O => Glycerophosphoglycerol + H+ + Hexadecanoate (n-C16:0) in the cytosol. Lysophospholipase L1 (2-acylglycerophosphoglycerol, n-C16:0) (EC 3.1.1.5), encoded by WP_002671268.1 or WP_002673734.1. MetaNetX MNXR94200.
- 1-Acyl-sn-glycero-3-phosphoglycerol (n-C16:1) + H2O => Glycerophosphoglycerol + H+ + Hexadecenoate (n-C16:1) in the cytosol. Lysophospholipase L1 (2-acylglycerophosphoglycerol, n-C16:1) (EC 3.1.1.5), encoded by WP_002673734.1 or WP_002671268.1. MetaNetX MNXR94201.
- 1-Acyl-sn-glycero-3-phosphoglycerol (n-C18:0) + H2O => Glycerophosphoglycerol + H+ + octadecanoate (n-C18:0) in the cytosol. Lysophospholipase L1 (2-acylglycerophosphoglycerol, n-C18:0) (EC 3.1.1.5), encoded by WP_002673734.1 or WP_002671268.1. MetaNetX MNXR94202.
- 1-Acyl-sn-glycero-3-phosphoglycerol (n-C18:1) + H2O => Glycerophosphoglycerol + H+ + octadecenoate (n-C18:1) in the cytosol. Lysophospholipase L1 (2-acylglycerophosphoglycerol, n-C18:1) (EC 3.1.1.5), encoded by WP_002673734.1 or WP_002671268.1. MetaNetX MNXR69346.
- 2-dodecanoyl-sn-glycerol 3-phosphate + H2O => laurate + Glycerol 3-phosphate + 2 H+ in the cytosol. Lysophospholipase L2 (2-acylglycerophosphotidate, n-C12:0) (EC 3.1.1.5), encoded by WP_002673734.1 or WP_002671268.1. MetaNetX MNXR69347.
- 2-tetradecanoyl-sn-glycerol 3-phosphate + H2O => Glycerol 3-phosphate + 2 H+ + tetradecanoate (n-C14:0) in the cytosol. Lysophospholipase L2 (2-acylglycerophosphotidate, n-C14:0) (EC 3.1.1.5), encoded by WP_002671268.1 or WP_002673734.1. MetaNetX MNXR69348.
- 2-tetradec-7-enoyl-sn-glycerol 3-phosphate + H2O => Glycerol 3-phosphate + 2 H+ + tetradecenoate (n-C14:1) in the cytosol. Lysophospholipase L2 (2-acylglycerophosphotidate, n-C14:1) (EC 3.1.1.5), encoded by WP_002671268.1 or WP_002673734.1. MetaNetX MNXR69349.
- 2-hexadecanoyl-sn-glycerol 3-phosphate + H2O => Glycerol 3-phosphate + 2 H+ + Hexadecanoate (n-C16:0) in the cytosol. Lysophospholipase L2 (2-acylglycerophosphotidate, n-C16:0) (EC 3.1.1.5), encoded by WP_002673734.1 or WP_002671268.1. MetaNetX MNXR83224.
- 2-hexadec-9-enoyl-sn-glycerol 3-phosphate + H2O => Glycerol 3-phosphate + 2 H+ + Hexadecenoate (n-C16:1) in the cytosol. Lysophospholipase L2 (2-acylglycerophosphotidate, n-C16:1) (EC 3.1.1.5), encoded by WP_002673734.1 or WP_002671268.1. MetaNetX MNXR80385.
- 2-octadecanoyl-sn-glycerol 3-phosphate + H2O => Glycerol 3-phosphate + 2 H+ + octadecanoate (n-C18:0) in the cytosol. Lysophospholipase L2 (2-acylglycerophosphotidate, n-C18:0) (EC 3.1.1.5), encoded by WP_002671268.1 or WP_002673734.1. MetaNetX MNXR83225.
- 2-octadec-11-enoyl-sn-glycerol 3-phosphate + H2O => Glycerol 3-phosphate + 2 H+ + octadecenoate (n-C18:1) in the cytosol. Lysophospholipase L2 (2-acylglycerophosphotidate, n-C18:1) (EC 3.1.1.5), encoded by WP_002673734.1 or WP_002671268.1. MetaNetX MNXR69352.
- 2-Acyl-sn-glycero-3-phosphoethanolamine (n-C12:0) + H2O => laurate + sn-Glycero-3-phosphoethanolamine + H+ in the cytosol. Lysophospholipase L2 (2-acylglycerophosphoethanolamine, n-C12:0) (EC 3.1.1.5), encoded by WP_002673734.1 or WP_002671268.1. MetaNetX MNXR94217.
- 2-Acyl-sn-glycero-3-phosphoethanolamine (n-C14:0) + H2O => sn-Glycero-3-phosphoethanolamine + H+ + tetradecanoate (n-C14:0) in the cytosol. Lysophospholipase L2 (2-acylglycerophosphoethanolamine, n-C14:0) (EC 3.1.1.5), encoded by WP_002671268.1 or WP_002673734.1. MetaNetX MNXR3312.
- 2-Acyl-sn-glycero-3-phosphoethanolamine (n-C14:1) + H2O => sn-Glycero-3-phosphoethanolamine + H+ + tetradecenoate (n-C14:1) in the cytosol. Lysophospholipase L2 (2-acylglycerophosphoethanolamine, n-C14:1) (EC 3.1.1.5), encoded by WP_002673734.1 or WP_002671268.1. MetaNetX MNXR94218.
- 2-Acyl-sn-glycero-3-phosphoethanolamine (n-C16:0) + H2O => sn-Glycero-3-phosphoethanolamine + H+ + Hexadecanoate (n-C16:0) in the cytosol. Lysophospholipase L2 (2-acylglycerophosphoethanolamine, n-C16:0) (EC 3.1.1.5), encoded by WP_002673734.1 or WP_002671268.1. MetaNetX MNXR69370.
- 2-Acyl-sn-glycero-3-phosphoethanolamine (n-C16:1) + H2O => sn-Glycero-3-phosphoethanolamine + H+ + Hexadecenoate (n-C16:1) in the cytosol. Lysophospholipase L2 (2-acylglycerophosphoethanolamine, n-C16:1) (EC 3.1.1.5), encoded by WP_002671268.1 or WP_002673734.1. MetaNetX MNXR94219.
- 2-Acyl-sn-glycero-3-phosphoethanolamine (n-C18:0) + H2O => sn-Glycero-3-phosphoethanolamine + H+ + octadecanoate (n-C18:0) in the cytosol. Lysophospholipase L2 (2-acylglycerophosphoethanolamine, n-C18:0) (EC 3.1.1.5), encoded by WP_002673734.1 or WP_002671268.1. MetaNetX MNXR69371.
- 2-Acyl-sn-glycero-3-phosphoethanolamine (n-C18:1) + H2O => sn-Glycero-3-phosphoethanolamine + H+ + octadecenoate (n-C18:1) in the cytosol. Lysophospholipase L2 (2-acylglycerophosphoethanolamine, n-C18:1) (EC 3.1.1.5), encoded by WP_002673734.1 or WP_002671268.1. MetaNetX MNXR94220.
- 2-Acyl-sn-glycero-3-phosphoglycerol (n-C12:0) + H2O => laurate + Glycerophosphoglycerol + H+ in the cytosol. Lysophospholipase L2 (2-acylglycerophosphoglycerol, n-C12:0) (EC 3.1.1.5), encoded by WP_002673734.1 or WP_002671268.1. MetaNetX MNXR94221.
- 2-Acyl-sn-glycero-3-phosphoglycerol (n-C14:0) + H2O => Glycerophosphoglycerol + H+ + tetradecanoate (n-C14:0) in the cytosol. Lysophospholipase L2 (2-acylglycerophosphoglycerol, n-C14:0) (EC 3.1.1.5), encoded by WP_002673734.1 or WP_002671268.1. MetaNetX MNXR94222.
- 2-Acyl-sn-glycero-3-phosphoglycerol (n-C14:1) + H2O => Glycerophosphoglycerol + H+ + tetradecenoate (n-C14:1) in the cytosol. Lysophospholipase L2 (2-acylglycerophosphoglycerol, n-C14:1) (EC 3.1.1.5), encoded by WP_002673734.1 or WP_002671268.1. MetaNetX MNXR94223.
- 2-Acyl-sn-glycero-3-phosphoglycerol (n-C16:0) + H2O => Glycerophosphoglycerol + H+ + Hexadecanoate (n-C16:0) in the cytosol. Lysophospholipase L2 (2-acylglycerophosphoglycerol, n-C16:0) (EC 3.1.1.5), encoded by WP_002671268.1 or WP_002673734.1. MetaNetX MNXR94224.
- 2-Acyl-sn-glycero-3-phosphoglycerol (n-C16:1) + H2O => Glycerophosphoglycerol + H+ + Hexadecenoate (n-C16:1) in the cytosol. Lysophospholipase L2 (2-acylglycerophosphoglycerol, n-C16:1) (EC 3.1.1.5), encoded by WP_002671268.1 or WP_002673734.1. MetaNetX MNXR94225.
- 2-Acyl-sn-glycero-3-phosphoglycerol (n-C18:0) + H2O => Glycerophosphoglycerol + H+ + octadecanoate (n-C18:0) in the cytosol. Lysophospholipase L2 (2-acylglycerophosphoglycerol, n-C18:0) (EC 3.1.1.5), encoded by WP_002673734.1 or WP_002671268.1. MetaNetX MNXR94226.
- 2-Acyl-sn-glycero-3-phosphoglycerol (n-C18:1) + H2O => Glycerophosphoglycerol + H+ + octadecenoate (n-C18:1) in the cytosol. Lysophospholipase L2 (2-acylglycerophosphoglycerol, n-C18:1) (EC 3.1.1.5), encoded by WP_002671268.1 or WP_002673734.1. MetaNetX MNXR94227.
- CTP + O-phosphonatoethanaminium(1-) + H+ => CDP-ethanolamine(1-) + Diphosphate in the cytosol. Phosphoethanolamine Cytidyltransferase (EC 2.7.7.14), encoded by HMPREF1319_RS00220. Rhea 24595; KEGG R02038; MetaNetX MNXR102498.
- 1-alkyl 2-acylglycerol + CDP-ethanolamine(1-) + H+ => 1-alkyl 2-acylglycerol 3-phosphoethanolamine + CMP + H2O in the cytosol. Alkyl Acylglycerol Phosphoethanolamine Transferase, encoded by HMPREF1319_RS06060 or WP_002672846.1.

Subsystem: Glycerophospholipid metabolism